Parkinson's disease pathway
Organism: Mus musculus. WikiPathways WP2371.
This pathway was inferred from Homo sapiens pathway WP2371.gpml (WP2371_r138200) with a 88.0% conversion rate.
Classified as: neurodegenerative disease; neurodegenerative pathway; dopaminergic neuron; Lewy body dementia; Parkinson's disease; disease pathway; Parkinson's disease pathway

Most people with Parkinson's disease have idiopathic Parkinson's disease (having no specific known cause). A small proportion of cases, however, can be attributed to known genetic factors. Mutations in specific genes have been conclusively shown to cause PD. These genes code for alpha-synuclein (SNCA), parkin (PRKN), leucine-rich repeat kinase 2 (LRRK2 or dardarin), PTEN-induced putative kinase 1 (PINK1), DJ-1 and ATP13A2.[4][22] In most cases, people with these mutations will develop PD. With the exception of LRRK2, however, they account for only a small minority of cases of PD.[4] The most extensively studied PD-related genes are SNCA and LRRK2. Mutations in genes including SNCA, LRRK2 and glucocerebrosidase (GBA) have been found to be risk factors for sporadic PD. The role of the SNCA gene is important in PD because the alpha-synuclein protein is the main component of Lewy bodies.[22] Missense mutations of the gene (in which a single nucleotide is changed), and duplications and triplications of the locus containing it have been found in different groups with familial PD. Mutations in LRRK2 are the most common known cause of familial and sporadic PD, accounting for approximately 5% of individuals with a family history of the disease and 3% of sporadic cases.


Sources: Wikipedia, Qiagen, and KEGG.

Proteins on this pathway have targeted assays available via the CPTAC Assay Portal.

Steps of the pathway (the order is not curated; it follows the arrows of the diagram):
1. Dopamine is converted to Dopamine
2. Dopamine leads to ROS (dashed line)
3. ROS leads to [Apoptosis] (dashed line)
4. Snca is converted to vesicle (aggretion of misfolded mutatant; PMID 15896322)
5. Snca is converted to Snca (O-glycosylation)
6. Lrrk2 [mitochondria] leads to [MAPK signaling] (dashed line)
7. Lrrk2 [mitochondria] leads to [WNT signaling] (dashed line)
8. L-Tyrosine is converted to L-DOPA (stimulated by Th (itself inhibited by Snca))
9. L-DOPA is converted to Dopamine (stimulated by Ddc)
10. Mir18 inhibits Ube2g1 (PMID 20371350)
11. Cycs [mitochondria] is converted to Cycs (inhibited by Pink1 [mitochondria])
12. Uchl1 is converted to vesicle (Aggregation of misfolded mutant)
13. Mir26b inhibits Prkn
14. Prkn is converted to vesicle (Aggregation of misfolded mutant)
15. (Casp9, Cycs, Apaf1) stimulates (Casp6, Casp2, Casp7, Casp3)
16. (Casp6, Casp2, Casp7, Casp3) leads to [Apoptosis] (dashed line)
17. (hsa-mir-503, Mir34c, Mir26a-1, Mir26a-2, Mir34b) inhibits Ccne2 (PMID 19461653, 19524505, 19956200)
18. Mir195a inhibits Ccne1 (PMID 23383003)
19. (Mir26b, Mir375) inhibits Casp3 (PMID 20584986, 19088304)
20. Ubiquitin pathway components leads to Targets for Ub degradation (stimulated by Prkn; dashed line; PMID 15229644)
21. Targets for Ub degradation leads to Ubiquitin pathway components (stimulated by Uchl1; dashed line)
22. Indirect action leads to Indirect action (dashed line)

Also drawn, without a connecting line: hsa:7317 hsa:7318 (Uba1, Uba7); hsa:1432 hsa:5600 hsa:5603 hsa:6300 (Mapk12, Mapk11, Mapk14, Mapk13); hsa:7332 hsa:9246 (Ube2l3, Ube2l6); Slc6a3; Htra2 [mitochondria]; Park7 [mitochondria]; Ubb; Gpr37; Syt11; Septin5; Sncaip; Eprs (Eprs1); Atxn2; Mir132; Mir433; hsa-mir-338; hsa-mir-503; Mir19a; Mirlet7g; Mir16-2; Mir34b; Mir19b-1; Mir370; hsa-mir-1294; Mir34c; Mir19b-2; Mir431; hsa-mir-30E; Mir26a-1; hsa-mir-485; Mir873b; Mir30a; Mir26a-2; Mir127; hsa-mir-136; Mir26b; Mir128-1; hsa-mir-212; Mir195a; hsa-mir-128-2; Mir10a; Mir18; mmu-mir-409 (Gm54371); Mir1224; Mir375; hsa-mir-4448

Gene products (62): Eprs1, Ddc, Slc6a3, Uchl1, Prkn, Snca, Th, Lrrk2, Pink1, Park7, Htra2, Cycs, Gpr37, Septin5, Sncaip, Ubb, Uba1, Uba7, Ube2l3, Ube2l6, Ube2j2, Ube2g1, Ube2g2, Ube2j1, Atxn2, Syt11, Ccne1, Ccne2, Mapk12, Mapk11, Mapk14, Mapk13, Casp6, Casp9, Casp2, Casp7, Casp3, Apaf1, Mir132, Mir19a, Mir19b-1, Mir19b-2, Mir127, Mir128-1, Gm54371, Mirlet7g, Mir433, Mir370, Mir873b, Mir431, Mir10a, Mir1224, Mir16-2, Mir30a, Mir34c, Mir26a-1, Mir26a-2, Mir34b, Mir195a, Mir26b, Mir18, Mir375

Small molecules: ROS (CHEBI:29191), L-Tyrosine (KEGG Compound C00082), L-DOPA (KEGG Compound C00355), Dopamine (KEGG Compound C03758)

Linked pathways: Apoptosis; Oxidative phosphorylation; MAPK signaling; WNT signaling
Diagram labels: Dopaminergic neuron; Toxicity; Mitochondrial dysfunction; Aggregation; Dopamine oxidation; Ub proteosome system dysfunction; Parkinson's disease genes: pathogenic mutations; Oxidative stress; Protein; Block of normal function for mutated genes; Cell death; O-glycosylation; miRNA differentially expressed in PD vs PD-Dementia (measured in blood serum); miRNA differentially expressed in PD (measured in cerebrospinal fluid); miRNA differentially expressed in PD (measured in blood serum); Based on Tables 1, 2 and S3 from Burgos et al, PLoS ONE 2014 May.
Literature for components:
- Snca: PMID 15054086
- Pink1: PMID 15505146
- Park7: PMID 15503154
- Mir26b: PMID 19088304
References:
- Vila M et al. (2003) Targeting programmed cell death in neurodegenerative diseases. Nat Rev Neurosci. PMID 12728264
- Burgos K et al. (2014) Profiles of extracellular miRNA in cerebrospinal fluid and serum from patients with Alzheimer's and Parkinson's diseases correlate with disease status and features of pathology. PLoS One. PMID 24797360
- Mizuno Y et al. (2008) Progress in the pathogenesis and genetics of Parkinson's disease. Philos Trans R Soc Lond B Biol Sci. PMID 18426756
- Moore DJ et al. (2005) Molecular pathophysiology of Parkinson's disease. Annu Rev Neurosci. PMID 16022590
- Abdelmohsen K et al. (2010) miR-375 inhibits differentiation of neurites by lowering HuD levels. Mol Cell Biol. PMID 20584986
- Hui W et al. (2013) MicroRNA-195 inhibits the proliferation of human glioma cells by directly targeting cyclin D1 and cyclin E1. PLoS One. PMID 23383003
- Corti O et al. (2003) The p38 subunit of the aminoacyl-tRNA synthetase complex is a Parkin substrate: linking protein biosynthesis and neurodegeneration. Hum Mol Genet. PMID 12783850
- Singleton A (2004) What does PINK1 mean for Parkinson diseases? Neurology. PMID 15505146
- Staropoli JF et al. (2003) Parkin is a component of an SCF-like ubiquitin ligase complex and protects postmitotic neurons from kainate excitotoxicity. Neuron. PMID 12628165
- Forrest AR et al. (2010) Induction of microRNAs, mir-155, mir-222, mir-424 and mir-503, promotes monocytic differentiation through combinatorial regulation. Leukemia. PMID 19956200
- Hattori N (2004) [The gene products for familial Parkinson's disease provide us hints to elucidate the mechanisms of nigral degeneration]. Rinsho Shinkeigaku. PMID 15651302
- Abou-Sleiman PM et al. (2006) Expanding insights of mitochondrial dysfunction in Parkinson's disease. Nat Rev Neurosci. PMID 16495942
- Hafner M et al. (2010) Transcriptome-wide identification of RNA-binding protein and microRNA target sites by PAR-CLIP. Cell. PMID 20371350
- Gennarino VA et al. (2009) MicroRNA target prediction by expression analysis of host genes. Genome Res. PMID 19088304
- Kota J et al. (2009) Therapeutic microRNA delivery suppresses tumorigenesis in a murine liver cancer model. Cell. PMID 19524505
- Kahle PJ et al. (2004) How does parkin ligate ubiquitin to Parkinson's disease? EMBO Rep. PMID 15229644
- Ren Y et al. (2003) Parkin binds to alpha/beta tubulin and increases their ubiquitination and degradation. J Neurosci. PMID 12716939
- Hermeking H (2010) The miR-34 family in cancer and apoptosis. Cell Death Differ. PMID 19461653
- Thomas B et al. (2007) Parkinson's disease. Hum Mol Genet. PMID 17911161
- Sidhu A et al. (2004) Does alpha-synuclein modulate dopaminergic synaptic content and tone at the synapse? FASEB J. PMID 15054086
- Cookson MR (2005) The biochemistry of Parkinson's disease. Annu Rev Biochem. PMID 15952880
- Abou-Sleiman PM et al. (2004) Causes of Parkinson's disease: genetics of DJ-1. Cell Tissue Res. PMID 15503154
- Machida Y et al. (2005) Common anti-apoptotic roles of parkin and alpha-synuclein in human dopaminergic cells. Biochem Biophys Res Commun. PMID 15896322
- Vila M et al. (2008) Mitochondrial alterations in Parkinson's disease: new clues. J Neurochem. PMID 18680555